Receptor: Aplp2
Organism: Rattus norvegicus
Protein name: Amyloid beta precursor like protein 2

Ligands in cell-cell communication lists:
- App (Amyloid-beta precursor protein): listed by ConnectomeDB2025; inferred from the human pair; PMID 19126676